AGORA2 Pseudomonas oleovorans MOIL14HWK12: Propanoate metabolism
Organism: Pseudomonas oleovorans MOIL14HWK12
11 reactions and 17 genes.
Reactions are grouped by the subsystem they have in other AGORA2 strains.

reaction | equation | compartment | EC | gene rule | PMID
2-Hydroxybutyrate:NAD+ Oxidoreductase | 2-Hydroxybutyrate + Nicotinamide adenine dinucleotide <=> 2-Oxobutanoate + proton + Nicotinamide adenine dinucleotide - reduced | cytoplasm | 1.1.1.27 | g.206609.CDS.2449 | -
Acetoacetyl Coenzyme A:Acetate Coa-Transferase | Acetoacetate + ATP + Coenzyme A => Acetoacetyl-CoA + AMP + Diphosphate | cytoplasm | 6.2.1.16 | unknown gene and (g.206609.CDS.4194 or g.206609.CDS.376 or g.206609.CDS.1529 or g.206609.CDS.958) | -
Acetate Coenzyme A Ligase (ADP-Forming) | ATP + Coenzyme A + Propionate => ADP + hydrogenphosphate + Propanoyl-CoA | cytoplasm | 6.2.1.13 | unknown gene and (g.206609.CDS.4320 or g.206609.CDS.1310 or g.206609.CDS.4371) | -
2-Methylcitrate Synthase | Water + Oxaloacetate + Propanoyl-CoA => 2-methylcitrate(3-) + Coenzyme A + proton | cytoplasm | 2.3.3.5 | g.206609.CDS.220 | -
2-methylcitrate dehydratase | 2-methylcitrate(3-) => (Z)-but-2-ene-1,2,3-tricarboxylate + Water | cytoplasm | 4.2.1.79 | g.206609.CDS.100 or g.206609.CDS.3204 | -
2-Methylisocitrate Dehydratase | (Z)-but-2-ene-1,2,3-tricarboxylate + Water <=> (2S,3R)-3-hydroxybutane-1,2,3-tricarboxylate | cytoplasm | 4.2.1.99 | g.206609.CDS.1344 | -
methylisocitrate lyase | (2S,3R)-3-hydroxybutane-1,2,3-tricarboxylate <=> Pyruvate + Succinate | cytoplasm | 4.1.3.30 | g.206609.CDS.410 | -
Malonyl CoA pyruvate carboxytransferase | Malonyl-CoA + Pyruvate <=> Acetyl-CoA + Oxaloacetate | cytoplasm | - | g.206609.CDS.3026 | -
S 2 Methyl 3 oxopropanoyl CoA pyruvate carboxyltransferase | (S)-methylmalonyl-CoA(5-) + Pyruvate <=> Oxaloacetate + Propanoyl-CoA | cytoplasm | - | g.206609.CDS.3026 | -
methylmalonyl-CoA epimerase | (R)-methylmalonyl-CoA(5-) <=> (S)-methylmalonyl-CoA(5-) | cytoplasm | 5.1.99.1 | g.206609.CDS.1823 | -
3-Oxopropanoate:NADP+ oxidoreductase (decarboxylating, CoA-acetylating) | Coenzyme A + 3-oxopropanoate + Nicotinamide adenine dinucleotide phosphate <=> proton + Malonyl-CoA + Nicotinamide adenine dinucleotide phosphate - reduced | cytoplasm | - | g.206609.CDS.1234 or g.206609.CDS.1327 | -